Phosphatidylinositol phosphate biosynthesis in Tessaracoccus lapidicaptus

Class: Phospholipid metabolism. Proteins placed by automatic annotation (unreviewed entries).

Member. Genes: BCR15_13340 (A0A1C0AR22)
  a CDP-1,2-diacyl-sn-glycerol + 1D-myo-inositol 3-phosphate = a 1,2-diacyl-sn-glycero-3-phospho-(1D-myo-inositol-3-phosphate) + CMP + H(+) [RHEA:60504]
  1,2-di-(9Z-octadecenoyl)-sn-glycero-3-cytidine-5'-diphosphate + 1D-myo-inositol 3-phosphate = 1,2-di-(9Z-octadecenoyl)-sn-glycero-3-phospho-(1D-myo-inositol-3-phosphate) + CMP + H(+) [RHEA:61216]
